Purine metabolism in Negativicoccus massiliensis AT7
Subsystem of EMBL GEMs Negativicoccus massiliensis AT7, a genome-scale metabolic model of Negativicoccus massiliensis AT7. It holds 3 reactions and 1 gene.
The model file names no subsystems; reactions are grouped by the subsystem or pathway that their identifiers have in BiGG, VMH, KEGG or MetaCyc, so a group may be only a fragment of its pathway.

1. Deoxyadenosine kinase, EC 2.7.1.76
   ATP + Deoxyadenosine → ADP + DAMP + H+  (cytosol)

2. Deoxyguanosine kinase, EC 2.7.1.113, 2.7.1.145, 2.7.1.74
   ATP + Deoxyguanosine → ADP + DGMP + H+  (cytosol)

3. Nucleoside diphosphate kinase  ATPIDP, EC 2.7.4.6
   ATP + IDP → ADP + ITP  (cytosol)
   Genes: WP_024049245.1